Organism: Pseudorhizobium flavum. Proteins placed by automatic annotation (unreviewed entries).

Sub-pathway: L-glutamate from L-proline
Step 2 of 2: L-glutamate gamma-semialdehyde dehydrogenase (EC 1.2.1.88); proline dehydrogenase (EC 1.5.5.2). Genes: HNQ75_002236 (A0A7X0DDM1)
  L-glutamate 5-semialdehyde + NAD(+) + H2O = L-glutamate + NADH + 2 H(+) [RHEA:30235]
  L-proline + a quinone = (S)-1-pyrroline-5-carboxylate + a quinol + H(+) [RHEA:23784]

Pathway: L-proline degradation into L-glutamate (amino-acid degradation) in Pseudorhizobium flavum.
